Coenzyme F0 biosynthesis in Mycobacterium bourgelatii

Class: Cofactor biosynthesis. Proteins placed by automatic annotation (unreviewed entries).

Member: 5-amino-6-(D-ribitylamino)uracil--L-tyrosine 4-hydroxyphenyl transferase (EC 2.5.1.147); 7,8-didemethyl-8-hydroxy-5-deazariboflavin synthase (EC 4.3.1.32). Genes: fbiC (MBOU_43050, A0A7I9YUL4)
  5-amino-6-(D-ribitylamino)uracil + L-tyrosine + S-adenosyl-L-methionine = 5-amino-5-(4-hydroxybenzyl)-6-(D-ribitylimino)-5,6-dihydrouracil + 2-iminoacetate + 5'-deoxyadenosine + L-methionine + H(+) [RHEA:55200]
  5-amino-5-(4-hydroxybenzyl)-6-(D-ribitylimino)-5,6-dihydrouracil + S-adenosyl-L-methionine = 7,8-didemethyl-8-hydroxy-5-deazariboflavin + 5'-deoxyadenosine + L-methionine + NH4(+) + H(+) [RHEA:55204]
